RNA processing > messenger ribonucleoparticle (mRNP) export > TREX/THO mRNP trafficking complex > regulatory mRNA export factor (SDE5)
Pisum sativum, MapMan bin assignment (PLAZA 5.0)

Identifier: 16.10.1.5
Parent bin: RNA processing > messenger ribonucleoparticle (mRNP) export > TREX/THO mRNP trafficking complex

Genes assigned to this bin (2):
- Psat5g159280
- Psat1g205560
